Protein modification > phosphorylation > TKL protein kinase superfamily > LRR-XIII protein kinase families > protein kinase (LRR-XIIIa)
Schrenkiella parvula, MapMan bin assignment (PLAZA 5.0)

Identifier: 18.4.1.13.1
Parent bin: Protein modification > phosphorylation > TKL protein kinase superfamily > LRR-XIII protein kinase families

Genes assigned to this bin (4):
- Sp1g27220
- Sp2g25880
- Sp4g17860
- Sp5g33620
